Organism: Kitasatospora setae KM-6054. Proteins placed by automatic annotation (unreviewed entries).

Member: maltokinase (EC 2.7.1.175). Genes: KSE_00880t (E4N408), KSE_50670 (E4NH65)
  D-maltose + ATP = alpha-maltose 1-phosphate + ADP + H(+) [RHEA:31915]
Other members. Genes: glgB (KSE_50660, E4NH64)

Pathway: glycogen biosynthesis (glycan biosynthesis) in Kitasatospora setae KM-6054.
